1-deoxy-D-xylulose 5-phosphate biosynthesis in Mycolicibacterium anyangense

Class: Metabolic intermediate biosynthesis. Proteins placed by automatic annotation (unreviewed entries).

Sub-pathway: 1-deoxy-D-xylulose 5-phosphate from D-glyceraldehyde 3-phosphate and pyruvate
Step 1 of 1: 1-deoxy-D-xylulose-5-phosphate synthase (EC 2.2.1.7). Genes: dxs (MANY_07390, A0A6N4W5U3)
  D-glyceraldehyde 3-phosphate + pyruvate + H(+) = 1-deoxy-D-xylulose 5-phosphate + CO2 [RHEA:12605]
